Organism: Tsuneonella dongtanensis. Proteins placed by automatic annotation (unreviewed entries).

Sub-pathway: S-methyl-5-thio-alpha-D-ribose 1-phosphate from S-methyl-5'-thioadenosine (phosphorylase route)
Step 1 of 1: S-methyl-5'-thioadenosine phosphorylase (EC 2.4.2.28). Genes: mtnP (A6F68_02834, A0A1B2AGP1)
  S-methyl-5'-thioadenosine + phosphate = 5-(methylsulfanyl)-alpha-D-ribose 1-phosphate + adenine [RHEA:11852]

Pathway: L-methionine biosynthesis via salvage pathway (amino-acid biosynthesis) in Tsuneonella dongtanensis.
